Organism: Marchantia polymorpha
Source: MapMan bin assignment (PLAZA 5.0)

Genes assigned to this bin (1):
- Mapoly0006s0112

MapMan bin: Protein homeostasis > ubiquitin-proteasome system > ubiquitin-fold protein deconjugation > RUB deconjugation > COP9 signalosome complex > component CSN5
Identifier: 19.2.3.3.1.5
Parent bin: Protein homeostasis > ubiquitin-proteasome system > ubiquitin-fold protein deconjugation > RUB deconjugation > COP9 signalosome complex
